Organism: Eutrema salsugineum
Source: PlantRegMap (part 1 of 7)
Method: promoter scan with the factor's binding motif, no further support

Genes with the motif in their promoter (10150):
Thhalv10020635m.g, Thhalv10004962m.g, Thhalv10009443m.g, Thhalv10001300m.g, Thhalv10000059m.g, Thhalv10025613m.g, Thhalv10011035m.g, Thhalv10029331m.g, Thhalv10015117m.g, Thhalv10023822m.g, Thhalv10020988m.g, Thhalv10025470m.g, Thhalv10009495m.g, Thhalv10028894m.g, Thhalv10025484m.g, Thhalv10020679m.g, Thhalv10024087m.g, Thhalv10007516m.g, Thhalv10026776m.g, Thhalv10014909m.g, Thhalv10008901m.g, Thhalv10019784m.g, Thhalv10005957m.g, Thhalv10026460m.g, Thhalv10008376m.g,
Thhalv10026074m.g, Thhalv10009784m.g, Thhalv10021502m.g, Thhalv10017347m.g, Thhalv10020775m.g, Thhalv10017971m.g, Thhalv10014244m.g, Thhalv10025946m.g, Thhalv10016025m.g, Thhalv10015667m.g, Thhalv10022109m.g, Thhalv10022234m.g, Thhalv10016479m.g, Thhalv10009720m.g, Thhalv10020073m.g, Thhalv10015321m.g, Thhalv10010765m.g, Thhalv10010684m.g, Thhalv10004311m.g, Thhalv10008730m.g, Thhalv10024153m.g, Thhalv10000635m.g, Thhalv10015873m.g, Thhalv10022807m.g, Thhalv10018228m.g,
Thhalv10009657m.g, Thhalv10007309m.g, Thhalv10016976m.g, Thhalv10010836m.g, Thhalv10020609m.g, Thhalv10008922m.g, Thhalv10017692m.g, Thhalv10002817m.g, Thhalv10028582m.g, Thhalv10010105m.g, Thhalv10001419m.g, Thhalv10006196m.g, Thhalv10027864m.g, Thhalv10028629m.g, Thhalv10004281m.g, Thhalv10008672m.g, Thhalv10026260m.g, Thhalv10006970m.g, Thhalv10005749m.g, Thhalv10014160m.g, Thhalv10003221m.g, Thhalv10023267m.g, Thhalv10020076m.g, Thhalv10023889m.g, Thhalv10017960m.g,
Thhalv10015542m.g, Thhalv10008910m.g, Thhalv10027141m.g, Thhalv10014097m.g, Thhalv10022707m.g, Thhalv10016559m.g, Thhalv10017092m.g, Thhalv10010126m.g, Thhalv10001134m.g, Thhalv10005399m.g, Thhalv10013209m.g, Thhalv10011867m.g, Thhalv10019335m.g, Thhalv10008059m.g, Thhalv10010525m.g, Thhalv10000302m.g, Thhalv10008708m.g, Thhalv10023686m.g, Thhalv10000845m.g, Thhalv10023226m.g, Thhalv10010359m.g, Thhalv10007082m.g, Thhalv10017878m.g, Thhalv10011163m.g, Thhalv10018382m.g,
Thhalv10012345m.g, Thhalv10020099m.g, Thhalv10018291m.g, Thhalv10027855m.g, Thhalv10003444m.g, Thhalv10005034m.g, Thhalv10028129m.g, Thhalv10008338m.g, Thhalv10024051m.g, Thhalv10027306m.g, Thhalv10014275m.g, Thhalv10008051m.g, Thhalv10014989m.g, Thhalv10020784m.g, Thhalv10006838m.g, Thhalv10018506m.g, Thhalv10004748m.g, Thhalv10028336m.g, Thhalv10013393m.g, Thhalv10001292m.g, Thhalv10002466m.g, Thhalv10010609m.g, Thhalv10013572m.g, Thhalv10001031m.g, Thhalv10006360m.g,
Thhalv10020958m.g, Thhalv10004009m.g, Thhalv10019542m.g, Thhalv10006555m.g, Thhalv10006062m.g, Thhalv10023103m.g, Thhalv10010102m.g, Thhalv10023133m.g, Thhalv10015526m.g, Thhalv10009271m.g, Thhalv10017769m.g, Thhalv10014355m.g, Thhalv10009572m.g, Thhalv10015577m.g, Thhalv10020563m.g, Thhalv10025390m.g, Thhalv10023614m.g, Thhalv10002748m.g, Thhalv10005366m.g, Thhalv10011670m.g, Thhalv10010111m.g, Thhalv10015512m.g, Thhalv10009505m.g, Thhalv10007455m.g, Thhalv10013351m.g,
Thhalv10010224m.g, Thhalv10001968m.g, Thhalv10016651m.g, Thhalv10020974m.g, Thhalv10006820m.g, Thhalv10026651m.g, Thhalv10025717m.g, Thhalv10002410m.g, Thhalv10014792m.g, Thhalv10015645m.g, Thhalv10024189m.g, Thhalv10027037m.g, Thhalv10028898m.g, Thhalv10002341m.g, Thhalv10025286m.g, Thhalv10023578m.g, Thhalv10003530m.g, Thhalv10005598m.g, Thhalv10006887m.g, Thhalv10020895m.g, Thhalv10007381m.g, Thhalv10020577m.g, Thhalv10021594m.g, Thhalv10012741m.g, Thhalv10020201m.g,
Thhalv10020394m.g, Thhalv10022960m.g, Thhalv10024666m.g, Thhalv10020785m.g, Thhalv10028861m.g, Thhalv10016268m.g, Thhalv10003250m.g, Thhalv10019009m.g, Thhalv10022235m.g, Thhalv10026153m.g, Thhalv10027972m.g, Thhalv10024124m.g, Thhalv10024515m.g, Thhalv10001920m.g, Thhalv10015405m.g, Thhalv10001629m.g, Thhalv10021943m.g, Thhalv10002454m.g, Thhalv10017125m.g, Thhalv10019579m.g, Thhalv10025862m.g, Thhalv10025590m.g, Thhalv10000138m.g, Thhalv10021660m.g, Thhalv10025920m.g,
Thhalv10021825m.g, Thhalv10029195m.g, Thhalv10001105m.g, Thhalv10023012m.g, Thhalv10008229m.g, Thhalv10019457m.g, Thhalv10004242m.g, Thhalv10017719m.g, Thhalv10008956m.g, Thhalv10022023m.g, Thhalv10006431m.g, Thhalv10026906m.g, Thhalv10011471m.g, Thhalv10008096m.g, Thhalv10025131m.g, Thhalv10018047m.g, Thhalv10002430m.g, Thhalv10001996m.g, Thhalv10006479m.g, Thhalv10006949m.g, Thhalv10004951m.g, Thhalv10008310m.g, Thhalv10020770m.g, Thhalv10007302m.g, Thhalv10019282m.g,
Thhalv10001325m.g, Thhalv10008200m.g, Thhalv10009109m.g, Thhalv10020230m.g, Thhalv10000299m.g, Thhalv10003648m.g, Thhalv10007451m.g, Thhalv10016419m.g, Thhalv10024135m.g, Thhalv10024255m.g, Thhalv10002935m.g, Thhalv10006489m.g, Thhalv10024705m.g, Thhalv10016107m.g, Thhalv10005927m.g, Thhalv10009291m.g, Thhalv10014202m.g, Thhalv10001160m.g, Thhalv10014271m.g, Thhalv10007989m.g, Thhalv10026724m.g, Thhalv10005485m.g, Thhalv10000768m.g, Thhalv10003666m.g, Thhalv10019467m.g,
Thhalv10009217m.g, Thhalv10001102m.g, Thhalv10024820m.g, Thhalv10021105m.g, Thhalv10018357m.g, Thhalv10018755m.g, Thhalv10016642m.g, Thhalv10012145m.g, Thhalv10017451m.g, Thhalv10010873m.g, Thhalv10010118m.g, Thhalv10004930m.g, Thhalv10012000m.g, Thhalv10007239m.g, Thhalv10022393m.g, Thhalv10013473m.g, Thhalv10001384m.g, Thhalv10004965m.g, Thhalv10009710m.g, Thhalv10007985m.g, Thhalv10007949m.g, Thhalv10010234m.g, Thhalv10012535m.g, Thhalv10007780m.g, Thhalv10009511m.g,
Thhalv10002941m.g, Thhalv10011137m.g, Thhalv10012582m.g, Thhalv10024530m.g, Thhalv10028769m.g, Thhalv10018998m.g, Thhalv10005716m.g, Thhalv10024667m.g, Thhalv10013444m.g, Thhalv10013198m.g, Thhalv10014935m.g, Thhalv10007057m.g, Thhalv10022977m.g, Thhalv10003783m.g, Thhalv10002459m.g, Thhalv10022163m.g, Thhalv10024527m.g, Thhalv10028315m.g, Thhalv10006535m.g, Thhalv10000926m.g, Thhalv10005395m.g, Thhalv10001033m.g, Thhalv10001610m.g, Thhalv10007267m.g, Thhalv10010732m.g,
Thhalv10025578m.g, Thhalv10005872m.g, Thhalv10024681m.g, Thhalv10003720m.g, Thhalv10003995m.g, Thhalv10005432m.g, Thhalv10028988m.g, Thhalv10024474m.g, Thhalv10007527m.g, Thhalv10000459m.g, Thhalv10022639m.g, Thhalv10026025m.g, Thhalv10011201m.g, Thhalv10022756m.g, Thhalv10010192m.g, Thhalv10019276m.g, Thhalv10013724m.g, Thhalv10023778m.g, Thhalv10014920m.g, Thhalv10026182m.g, Thhalv10019141m.g, Thhalv10007691m.g, Thhalv10028842m.g, Thhalv10028001m.g, Thhalv10015046m.g,
Thhalv10010396m.g, Thhalv10002032m.g, Thhalv10029052m.g, Thhalv10026181m.g, Thhalv10017487m.g, Thhalv10009730m.g, Thhalv10012166m.g, Thhalv10015941m.g, Thhalv10008274m.g, Thhalv10005951m.g, Thhalv10024358m.g, Thhalv10028361m.g, Thhalv10028883m.g, Thhalv10005803m.g, Thhalv10014871m.g, Thhalv10025349m.g, Thhalv10024988m.g, Thhalv10018151m.g, Thhalv10011723m.g, Thhalv10020097m.g, Thhalv10015881m.g, Thhalv10021839m.g, Thhalv10026602m.g, Thhalv10008252m.g, Thhalv10006139m.g,
Thhalv10022906m.g, Thhalv10027022m.g, Thhalv10020515m.g, Thhalv10008647m.g, Thhalv10005389m.g, Thhalv10010400m.g, Thhalv10006082m.g, Thhalv10024417m.g, Thhalv10006145m.g, Thhalv10007925m.g, Thhalv10005573m.g, Thhalv10002041m.g, Thhalv10013959m.g, Thhalv10012644m.g, Thhalv10006554m.g, Thhalv10019578m.g, Thhalv10010874m.g, Thhalv10014723m.g, Thhalv10026759m.g, Thhalv10009240m.g, Thhalv10005881m.g, Thhalv10014023m.g, Thhalv10027452m.g, Thhalv10014186m.g, Thhalv10015221m.g,
Thhalv10006669m.g, Thhalv10013087m.g, Thhalv10009668m.g, Thhalv10015196m.g, Thhalv10021546m.g, Thhalv10010368m.g, Thhalv10010911m.g, Thhalv10019722m.g, Thhalv10027135m.g, Thhalv10003779m.g, Thhalv10005989m.g, Thhalv10007271m.g, Thhalv10008984m.g, Thhalv10014720m.g, Thhalv10017324m.g, Thhalv10014708m.g, Thhalv10008894m.g, Thhalv10018817m.g, Thhalv10016884m.g, Thhalv10015293m.g, Thhalv10006358m.g, Thhalv10002030m.g, Thhalv10018647m.g, Thhalv10010542m.g, Thhalv10010497m.g,
Thhalv10009727m.g, Thhalv10014326m.g, Thhalv10017775m.g, Thhalv10022969m.g, Thhalv10028621m.g, Thhalv10016037m.g, Thhalv10012570m.g, Thhalv10028381m.g, Thhalv10001811m.g, Thhalv10004588m.g, Thhalv10009863m.g, Thhalv10006445m.g, Thhalv10024583m.g, Thhalv10004734m.g, Thhalv10026639m.g, Thhalv10007761m.g, Thhalv10024224m.g, Thhalv10004549m.g, Thhalv10015434m.g, Thhalv10018131m.g, Thhalv10021378m.g, Thhalv10020569m.g, Thhalv10028240m.g, Thhalv10006070m.g, Thhalv10023553m.g,
Thhalv10029223m.g, Thhalv10027888m.g, Thhalv10004532m.g, Thhalv10005461m.g, Thhalv10016680m.g, Thhalv10020033m.g, Thhalv10012297m.g, Thhalv10024017m.g, Thhalv10019327m.g, Thhalv10023169m.g, Thhalv10015314m.g, Thhalv10003110m.g, Thhalv10019649m.g, Thhalv10007075m.g, Thhalv10013844m.g, Thhalv10017228m.g, Thhalv10005105m.g, Thhalv10024125m.g, Thhalv10024641m.g, Thhalv10022695m.g, Thhalv10006991m.g, Thhalv10018114m.g, Thhalv10022372m.g, Thhalv10005737m.g, Thhalv10021085m.g,
Thhalv10029424m.g, Thhalv10005785m.g, Thhalv10009504m.g, Thhalv10006086m.g, Thhalv10012847m.g, Thhalv10021664m.g, Thhalv10018538m.g, Thhalv10027750m.g, Thhalv10013042m.g, Thhalv10012220m.g, Thhalv10029345m.g, Thhalv10001296m.g, Thhalv10028488m.g, Thhalv10010064m.g, Thhalv10017015m.g, Thhalv10019152m.g, Thhalv10005903m.g, Thhalv10023883m.g, Thhalv10017546m.g, Thhalv10002771m.g, Thhalv10010322m.g, Thhalv10022818m.g, Thhalv10001806m.g, Thhalv10016346m.g, Thhalv10028431m.g,
Thhalv10006367m.g, Thhalv10026567m.g, Thhalv10014775m.g, Thhalv10023864m.g, Thhalv10015155m.g, Thhalv10003386m.g, Thhalv10005097m.g, Thhalv10025026m.g, Thhalv10011931m.g, Thhalv10027413m.g, Thhalv10002253m.g, Thhalv10006329m.g, Thhalv10010077m.g, Thhalv10027476m.g, Thhalv10024531m.g, Thhalv10007815m.g, Thhalv10012007m.g, Thhalv10020216m.g, Thhalv10021947m.g, Thhalv10012322m.g, Thhalv10005258m.g, Thhalv10018953m.g, Thhalv10010073m.g, Thhalv10020518m.g, Thhalv10014930m.g,
Thhalv10013710m.g, Thhalv10003248m.g, Thhalv10009200m.g, Thhalv10009664m.g, Thhalv10024625m.g, Thhalv10029087m.g, Thhalv10023977m.g, Thhalv10018018m.g, Thhalv10003338m.g, Thhalv10006369m.g, Thhalv10023773m.g, Thhalv10017656m.g, Thhalv10013139m.g, Thhalv10018362m.g, Thhalv10026455m.g, Thhalv10022724m.g, Thhalv10012439m.g, Thhalv10005286m.g, Thhalv10010512m.g, Thhalv10002618m.g, Thhalv10002918m.g, Thhalv10018334m.g, Thhalv10018781m.g, Thhalv10028343m.g, Thhalv10007571m.g,
Thhalv10025322m.g, Thhalv10016956m.g, Thhalv10024333m.g, Thhalv10000589m.g, Thhalv10010834m.g, Thhalv10000779m.g, Thhalv10004494m.g, Thhalv10016621m.g, Thhalv10018092m.g, Thhalv10024589m.g, Thhalv10006020m.g, Thhalv10004915m.g, Thhalv10014629m.g, Thhalv10009361m.g, Thhalv10000981m.g, Thhalv10012286m.g, Thhalv10021169m.g, Thhalv10012206m.g, Thhalv10018670m.g, Thhalv10023922m.g, Thhalv10023904m.g, Thhalv10010280m.g, Thhalv10003026m.g, Thhalv10016756m.g, Thhalv10007673m.g,
Thhalv10011756m.g, Thhalv10006300m.g, Thhalv10025773m.g, Thhalv10026301m.g, Thhalv10013902m.g, Thhalv10013330m.g, Thhalv10014831m.g, Thhalv10017516m.g, Thhalv10015582m.g, Thhalv10024246m.g, Thhalv10019219m.g, Thhalv10007118m.g, Thhalv10007745m.g, Thhalv10014779m.g, Thhalv10015899m.g, Thhalv10023504m.g, Thhalv10025330m.g, Thhalv10021239m.g, Thhalv10020510m.g, Thhalv10011091m.g, Thhalv10029203m.g, Thhalv10008955m.g, Thhalv10023104m.g, Thhalv10023111m.g, Thhalv10002311m.g,
Thhalv10006211m.g, Thhalv10008231m.g, Thhalv10022225m.g, Thhalv10021377m.g, Thhalv10015845m.g, Thhalv10028833m.g, Thhalv10007186m.g, Thhalv10010770m.g, Thhalv10010632m.g, Thhalv10029155m.g, Thhalv10019725m.g, Thhalv10019160m.g, Thhalv10018417m.g, Thhalv10006508m.g, Thhalv10005983m.g, Thhalv10007340m.g, Thhalv10026805m.g, Thhalv10013504m.g, Thhalv10001990m.g, Thhalv10004842m.g, Thhalv10028131m.g, Thhalv10022719m.g, Thhalv10018195m.g, Thhalv10020291m.g, Thhalv10009336m.g,
Thhalv10028447m.g, Thhalv10004885m.g, Thhalv10022940m.g, Thhalv10009985m.g, Thhalv10017060m.g, Thhalv10021442m.g, Thhalv10006612m.g, Thhalv10007721m.g, Thhalv10016585m.g, Thhalv10016125m.g, Thhalv10023259m.g, Thhalv10022561m.g, Thhalv10017003m.g, Thhalv10005926m.g, Thhalv10006014m.g, Thhalv10016986m.g, Thhalv10018124m.g, Thhalv10002703m.g, Thhalv10016290m.g, Thhalv10010125m.g, Thhalv10024128m.g, Thhalv10007912m.g, Thhalv10020171m.g, Thhalv10007808m.g, Thhalv10020705m.g,
Thhalv10028862m.g, Thhalv10014890m.g, Thhalv10007709m.g, Thhalv10019660m.g, Thhalv10024307m.g, Thhalv10000409m.g, Thhalv10027465m.g, Thhalv10002085m.g, Thhalv10016121m.g, Thhalv10027247m.g, Thhalv10015891m.g, Thhalv10008971m.g, Thhalv10016352m.g, Thhalv10022472m.g, Thhalv10012971m.g, Thhalv10021471m.g, Thhalv10026382m.g, Thhalv10008753m.g, Thhalv10013817m.g, Thhalv10000180m.g, Thhalv10017468m.g, Thhalv10009693m.g, Thhalv10006750m.g, Thhalv10023892m.g, Thhalv10026476m.g,
Thhalv10001539m.g, Thhalv10015618m.g, Thhalv10028166m.g, Thhalv10018290m.g, Thhalv10029388m.g, Thhalv10020416m.g, Thhalv10021750m.g, Thhalv10029048m.g, Thhalv10028394m.g, Thhalv10012237m.g, Thhalv10001221m.g, Thhalv10022615m.g, Thhalv10014518m.g, Thhalv10003678m.g, Thhalv10005929m.g, Thhalv10003612m.g, Thhalv10003499m.g, Thhalv10002282m.g, Thhalv10005519m.g, Thhalv10002692m.g, Thhalv10006948m.g, Thhalv10013476m.g, Thhalv10016719m.g, Thhalv10002261m.g, Thhalv10021965m.g,
Thhalv10018591m.g, Thhalv10011703m.g, Thhalv10017625m.g, Thhalv10011550m.g, Thhalv10001229m.g, Thhalv10004848m.g, Thhalv10010162m.g, Thhalv10007897m.g, Thhalv10017387m.g, Thhalv10011518m.g, Thhalv10024934m.g, Thhalv10008831m.g, Thhalv10016032m.g, Thhalv10018499m.g, Thhalv10020383m.g, Thhalv10009899m.g, Thhalv10027252m.g, Thhalv10021706m.g, Thhalv10014030m.g, Thhalv10001469m.g, Thhalv10022152m.g, Thhalv10014894m.g, Thhalv10005344m.g, Thhalv10008246m.g, Thhalv10015655m.g,
Thhalv10007467m.g, Thhalv10018974m.g, Thhalv10011787m.g, Thhalv10001912m.g, Thhalv10017219m.g, Thhalv10018639m.g, Thhalv10024675m.g, Thhalv10011055m.g, Thhalv10002980m.g, Thhalv10011066m.g, Thhalv10007072m.g, Thhalv10024611m.g, Thhalv10007414m.g, Thhalv10020312m.g, Thhalv10002925m.g, Thhalv10016801m.g, Thhalv10014710m.g, Thhalv10026942m.g, Thhalv10004095m.g, Thhalv10020575m.g, Thhalv10025364m.g, Thhalv10013966m.g, Thhalv10006178m.g, Thhalv10019567m.g, Thhalv10028333m.g,
Thhalv10001213m.g, Thhalv10029512m.g, Thhalv10023628m.g, Thhalv10008441m.g, Thhalv10002588m.g, Thhalv10010927m.g, Thhalv10028248m.g, Thhalv10007894m.g, Thhalv10029275m.g, Thhalv10001034m.g, Thhalv10022359m.g, Thhalv10008123m.g, Thhalv10018011m.g, Thhalv10006362m.g, Thhalv10027241m.g, Thhalv10000864m.g, Thhalv10024070m.g, Thhalv10028481m.g, Thhalv10001776m.g, Thhalv10010115m.g, Thhalv10022316m.g, Thhalv10015323m.g, Thhalv10010501m.g, Thhalv10018233m.g, Thhalv10023868m.g,
Thhalv10018091m.g, Thhalv10019616m.g, Thhalv10010627m.g, Thhalv10005123m.g, Thhalv10005212m.g, Thhalv10015927m.g, Thhalv10023498m.g, Thhalv10011037m.g, Thhalv10000767m.g, Thhalv10029067m.g, Thhalv10027293m.g, Thhalv10014478m.g, Thhalv10012422m.g, Thhalv10014138m.g, Thhalv10022485m.g, Thhalv10010337m.g, Thhalv10003539m.g, Thhalv10006176m.g, Thhalv10028587m.g, Thhalv10011486m.g, Thhalv10020676m.g, Thhalv10019662m.g, Thhalv10010467m.g, Thhalv10015759m.g, Thhalv10007046m.g,
Thhalv10021407m.g, Thhalv10021533m.g, Thhalv10011872m.g, Thhalv10029276m.g, Thhalv10014504m.g, Thhalv10026783m.g, Thhalv10000084m.g, Thhalv10009498m.g, Thhalv10007900m.g, Thhalv10021130m.g, Thhalv10026349m.g, Thhalv10015397m.g, Thhalv10012038m.g, Thhalv10009968m.g, Thhalv10025492m.g, Thhalv10013866m.g, Thhalv10013785m.g, Thhalv10001743m.g, Thhalv10024458m.g, Thhalv10013874m.g, Thhalv10014979m.g, Thhalv10011554m.g, Thhalv10014371m.g, Thhalv10012309m.g, Thhalv10007441m.g,
Thhalv10018866m.g, Thhalv10027560m.g, Thhalv10022328m.g, Thhalv10019043m.g, Thhalv10008270m.g, Thhalv10023876m.g, Thhalv10005073m.g, Thhalv10017107m.g, Thhalv10024108m.g, Thhalv10007383m.g, Thhalv10025220m.g, Thhalv10018465m.g, Thhalv10017593m.g, Thhalv10025408m.g, Thhalv10028259m.g, Thhalv10011429m.g, Thhalv10022181m.g, Thhalv10016467m.g, Thhalv10007919m.g, Thhalv10028863m.g, Thhalv10015835m.g, Thhalv10011530m.g, Thhalv10024249m.g, Thhalv10023031m.g, Thhalv10026738m.g,
Thhalv10025545m.g, Thhalv10024073m.g, Thhalv10016595m.g, Thhalv10014356m.g, Thhalv10003634m.g, Thhalv10017809m.g, Thhalv10009433m.g, Thhalv10001625m.g, Thhalv10019260m.g, Thhalv10029438m.g, Thhalv10026431m.g, Thhalv10016963m.g, Thhalv10020698m.g, Thhalv10008044m.g, Thhalv10009681m.g, Thhalv10017857m.g, Thhalv10029372m.g, Thhalv10026985m.g, Thhalv10024241m.g, Thhalv10028675m.g, Thhalv10021529m.g, Thhalv10020646m.g, Thhalv10015334m.g, Thhalv10002679m.g, Thhalv10017221m.g,
Thhalv10024798m.g, Thhalv10003304m.g, Thhalv10016015m.g, Thhalv10005606m.g, Thhalv10019631m.g, Thhalv10006739m.g, Thhalv10018072m.g, Thhalv10004594m.g, Thhalv10012210m.g, Thhalv10019497m.g, Thhalv10023285m.g, Thhalv10021305m.g, Thhalv10029200m.g, Thhalv10001249m.g, Thhalv10012869m.g, Thhalv10006746m.g, Thhalv10002034m.g, Thhalv10014284m.g, Thhalv10027070m.g, Thhalv10005270m.g, Thhalv10011290m.g, Thhalv10006818m.g, Thhalv10009164m.g, Thhalv10020289m.g, Thhalv10022296m.g,
Thhalv10001667m.g, Thhalv10006272m.g, Thhalv10010470m.g, Thhalv10017009m.g, Thhalv10000563m.g, Thhalv10028330m.g, Thhalv10017151m.g, Thhalv10005939m.g, Thhalv10022179m.g, Thhalv10010024m.g, Thhalv10021244m.g, Thhalv10027426m.g, Thhalv10029140m.g, Thhalv10001139m.g, Thhalv10018637m.g, Thhalv10023333m.g, Thhalv10026577m.g, Thhalv10007318m.g, Thhalv10010411m.g, Thhalv10010299m.g, Thhalv10003958m.g, Thhalv10021608m.g, Thhalv10023749m.g, Thhalv10020046m.g, Thhalv10010970m.g,
Thhalv10005887m.g, Thhalv10019847m.g, Thhalv10023076m.g, Thhalv10004981m.g, Thhalv10019950m.g, Thhalv10001183m.g, Thhalv10002100m.g, Thhalv10012616m.g, Thhalv10011385m.g, Thhalv10010017m.g, Thhalv10018623m.g, Thhalv10020006m.g, Thhalv10007257m.g, Thhalv10020659m.g, Thhalv10013364m.g, Thhalv10015851m.g, Thhalv10001078m.g, Thhalv10018618m.g, Thhalv10024477m.g, Thhalv10018069m.g, Thhalv10018058m.g, Thhalv10001604m.g, Thhalv10009788m.g, Thhalv10008793m.g, Thhalv10021229m.g,
Thhalv10002192m.g, Thhalv10021654m.g, Thhalv10028900m.g, Thhalv10011666m.g, Thhalv10018356m.g, Thhalv10019591m.g, Thhalv10003526m.g, Thhalv10001685m.g, Thhalv10002696m.g, Thhalv10000455m.g, Thhalv10001342m.g, Thhalv10016379m.g, Thhalv10004933m.g, Thhalv10017456m.g, Thhalv10021769m.g, Thhalv10013677m.g, Thhalv10025061m.g, Thhalv10014035m.g, Thhalv10020500m.g, Thhalv10000089m.g, Thhalv10028586m.g, Thhalv10028508m.g, Thhalv10005973m.g, Thhalv10025593m.g, Thhalv10010576m.g,
Thhalv10026463m.g, Thhalv10005753m.g, Thhalv10006560m.g, Thhalv10024377m.g, Thhalv10001574m.g, Thhalv10014849m.g, Thhalv10010807m.g, Thhalv10008785m.g, Thhalv10026040m.g, Thhalv10005124m.g, Thhalv10000241m.g, Thhalv10018428m.g, Thhalv10026298m.g, Thhalv10009051m.g, Thhalv10017336m.g, Thhalv10028576m.g, Thhalv10009508m.g, Thhalv10017547m.g, Thhalv10013618m.g, Thhalv10020157m.g, Thhalv10003224m.g, Thhalv10018598m.g, Thhalv10006903m.g, Thhalv10020520m.g, Thhalv10001745m.g,
Thhalv10023479m.g, Thhalv10004263m.g, Thhalv10001023m.g, Thhalv10024280m.g, Thhalv10020736m.g, Thhalv10023145m.g, Thhalv10000834m.g, Thhalv10013231m.g, Thhalv10028466m.g, Thhalv10004536m.g, Thhalv10004455m.g, Thhalv10007143m.g, Thhalv10004843m.g, Thhalv10012734m.g, Thhalv10006281m.g, Thhalv10000136m.g, Thhalv10017640m.g, Thhalv10023219m.g, Thhalv10014491m.g, Thhalv10009011m.g, Thhalv10004808m.g, Thhalv10013325m.g, Thhalv10002913m.g, Thhalv10014430m.g, Thhalv10005083m.g,
Thhalv10015022m.g, Thhalv10029221m.g, Thhalv10002708m.g, Thhalv10003134m.g, Thhalv10004932m.g, Thhalv10023855m.g, Thhalv10000222m.g, Thhalv10002148m.g, Thhalv10024728m.g, Thhalv10001609m.g, Thhalv10023273m.g, Thhalv10022844m.g, Thhalv10007116m.g, Thhalv10011983m.g, Thhalv10024965m.g, Thhalv10011947m.g, Thhalv10005086m.g, Thhalv10029461m.g, Thhalv10016306m.g, Thhalv10006706m.g, Thhalv10010383m.g, Thhalv10002405m.g, Thhalv10020574m.g, Thhalv10004824m.g, Thhalv10016754m.g,
Thhalv10008327m.g, Thhalv10013060m.g, Thhalv10026256m.g, Thhalv10018055m.g, Thhalv10017739m.g, Thhalv10014821m.g, Thhalv10012431m.g, Thhalv10004055m.g, Thhalv10003840m.g, Thhalv10022679m.g, Thhalv10013855m.g, Thhalv10006943m.g, Thhalv10005078m.g, Thhalv10004295m.g, Thhalv10005136m.g, Thhalv10026340m.g, Thhalv10017707m.g, Thhalv10028352m.g, Thhalv10017757m.g, Thhalv10025445m.g, Thhalv10016694m.g, Thhalv10011581m.g, Thhalv10005274m.g, Thhalv10021928m.g, Thhalv10027000m.g,
Thhalv10015267m.g, Thhalv10006551m.g, Thhalv10006060m.g, Thhalv10011311m.g, Thhalv10027624m.g, Thhalv10022447m.g, Thhalv10003565m.g, Thhalv10013582m.g, Thhalv10028425m.g, Thhalv10002057m.g, Thhalv10024886m.g, Thhalv10011693m.g, Thhalv10016904m.g, Thhalv10012747m.g, Thhalv10019128m.g, Thhalv10001214m.g, Thhalv10026745m.g, Thhalv10026234m.g, Thhalv10022384m.g, Thhalv10024752m.g, Thhalv10027052m.g, Thhalv10008417m.g, Thhalv10024983m.g, Thhalv10010961m.g, Thhalv10009953m.g,
Thhalv10004667m.g, Thhalv10005923m.g, Thhalv10026584m.g, Thhalv10017222m.g, Thhalv10027345m.g, Thhalv10001485m.g, Thhalv10028470m.g, Thhalv10029152m.g, Thhalv10003178m.g, Thhalv10027578m.g, Thhalv10006200m.g, Thhalv10011052m.g, Thhalv10028533m.g, Thhalv10023283m.g, Thhalv10021240m.g, Thhalv10020719m.g, Thhalv10023461m.g, Thhalv10013709m.g, Thhalv10013878m.g, Thhalv10000750m.g, Thhalv10019899m.g, Thhalv10027216m.g, Thhalv10000134m.g, Thhalv10016312m.g, Thhalv10028010m.g,
Thhalv10023162m.g, Thhalv10016572m.g, Thhalv10021748m.g, Thhalv10025025m.g, Thhalv10024740m.g, Thhalv10019516m.g, Thhalv10028184m.g, Thhalv10000178m.g, Thhalv10009662m.g, Thhalv10025153m.g, Thhalv10010136m.g, Thhalv10015960m.g, Thhalv10012909m.g, Thhalv10005295m.g, Thhalv10008481m.g, Thhalv10011609m.g, Thhalv10007833m.g, Thhalv10024456m.g, Thhalv10026094m.g, Thhalv10001440m.g, Thhalv10018197m.g, Thhalv10017318m.g, Thhalv10024881m.g, Thhalv10017410m.g, Thhalv10011371m.g,
Thhalv10018691m.g, Thhalv10002543m.g, Thhalv10009977m.g, Thhalv10015623m.g, Thhalv10010935m.g, Thhalv10026221m.g, Thhalv10006359m.g, Thhalv10001742m.g, Thhalv10019854m.g, Thhalv10015020m.g, Thhalv10013375m.g, Thhalv10016206m.g, Thhalv10019898m.g, Thhalv10017510m.g, Thhalv10005532m.g, Thhalv10006827m.g, Thhalv10007248m.g, Thhalv10004847m.g, Thhalv10010430m.g, Thhalv10015375m.g, Thhalv10025099m.g, Thhalv10017683m.g, Thhalv10011605m.g, Thhalv10016921m.g, Thhalv10006101m.g,
Thhalv10012296m.g, Thhalv10012120m.g, Thhalv10023203m.g, Thhalv10000752m.g, Thhalv10025901m.g, Thhalv10014130m.g, Thhalv10028114m.g, Thhalv10016128m.g, Thhalv10022888m.g, Thhalv10027626m.g, Thhalv10025679m.g, Thhalv10007566m.g, Thhalv10026169m.g, Thhalv10020363m.g, Thhalv10006590m.g, Thhalv10013613m.g, Thhalv10017597m.g, Thhalv10011735m.g, Thhalv10014929m.g, Thhalv10016187m.g, Thhalv10008022m.g, Thhalv10007881m.g, Thhalv10002597m.g, Thhalv10002373m.g, Thhalv10003301m.g,
Thhalv10003104m.g, Thhalv10010719m.g, Thhalv10016300m.g, Thhalv10019577m.g, Thhalv10006122m.g, Thhalv10008431m.g, Thhalv10007459m.g, Thhalv10028709m.g, Thhalv10004736m.g, Thhalv10014588m.g, Thhalv10014713m.g, Thhalv10021238m.g, Thhalv10028397m.g, Thhalv10016185m.g, Thhalv10011579m.g, Thhalv10020580m.g, Thhalv10000012m.g, Thhalv10022909m.g, Thhalv10016770m.g, Thhalv10012742m.g, Thhalv10018227m.g, Thhalv10001963m.g, Thhalv10008028m.g, Thhalv10004065m.g, Thhalv10021814m.g,
Thhalv10016088m.g, Thhalv10028233m.g, Thhalv10020367m.g, Thhalv10021595m.g, Thhalv10004018m.g, Thhalv10007395m.g, Thhalv10001416m.g, Thhalv10026471m.g, Thhalv10008424m.g, Thhalv10004427m.g, Thhalv10022932m.g, Thhalv10011850m.g, Thhalv10003888m.g, Thhalv10015945m.g, Thhalv10021778m.g, Thhalv10006256m.g, Thhalv10011706m.g, Thhalv10008149m.g, Thhalv10027223m.g, Thhalv10000943m.g, Thhalv10029477m.g, Thhalv10001248m.g, Thhalv10026357m.g, Thhalv10012662m.g, Thhalv10023435m.g,
Thhalv10026658m.g, Thhalv10012759m.g, Thhalv10000949m.g, Thhalv10015555m.g, Thhalv10012640m.g, Thhalv10014721m.g, Thhalv10010107m.g, Thhalv10029353m.g, Thhalv10012386m.g, Thhalv10025680m.g, Thhalv10018809m.g, Thhalv10001795m.g, Thhalv10024312m.g, Thhalv10020826m.g, Thhalv10027687m.g, Thhalv10026987m.g, Thhalv10007987m.g, Thhalv10021417m.g, Thhalv10027268m.g, Thhalv10016631m.g, Thhalv10027538m.g, Thhalv10015847m.g, Thhalv10008428m.g, Thhalv10022562m.g, Thhalv10023591m.g,
Thhalv10016308m.g, Thhalv10018646m.g, Thhalv10022475m.g, Thhalv10001327m.g, Thhalv10018170m.g, Thhalv10010221m.g, Thhalv10014864m.g, Thhalv10006600m.g, Thhalv10009103m.g, Thhalv10003813m.g, Thhalv10024991m.g, Thhalv10022282m.g, Thhalv10020959m.g, Thhalv10010288m.g, Thhalv10009419m.g, Thhalv10008610m.g, Thhalv10017481m.g, Thhalv10018925m.g, Thhalv10028348m.g, Thhalv10013705m.g, Thhalv10022036m.g, Thhalv10003867m.g, Thhalv10012948m.g, Thhalv10026215m.g, Thhalv10007059m.g,
Thhalv10000518m.g, Thhalv10027383m.g, Thhalv10023790m.g, Thhalv10012302m.g, Thhalv10013481m.g, Thhalv10002928m.g, Thhalv10003462m.g, Thhalv10012905m.g, Thhalv10021358m.g, Thhalv10005918m.g, Thhalv10008942m.g, Thhalv10015052m.g, Thhalv10003249m.g, Thhalv10002108m.g, Thhalv10026650m.g, Thhalv10025897m.g, Thhalv10018371m.g, Thhalv10014260m.g, Thhalv10000202m.g, Thhalv10016597m.g, Thhalv10026291m.g, Thhalv10006890m.g, Thhalv10019681m.g, Thhalv10009992m.g, Thhalv10009823m.g,
Thhalv10009373m.g, Thhalv10006148m.g, Thhalv10001433m.g, Thhalv10013711m.g, Thhalv10024370m.g, Thhalv10013919m.g, Thhalv10029475m.g, Thhalv10006482m.g, Thhalv10018355m.g, Thhalv10018268m.g, Thhalv10010297m.g, Thhalv10027798m.g, Thhalv10015642m.g, Thhalv10007979m.g, Thhalv10002575m.g, Thhalv10016210m.g, Thhalv10025116m.g, Thhalv10022065m.g, Thhalv10005450m.g, Thhalv10010839m.g, Thhalv10013134m.g, Thhalv10016432m.g, Thhalv10008219m.g, Thhalv10000835m.g, Thhalv10009677m.g,
Thhalv10020631m.g, Thhalv10028914m.g, Thhalv10024269m.g, Thhalv10028667m.g, Thhalv10007197m.g, Thhalv10001899m.g, Thhalv10025996m.g, Thhalv10027074m.g, Thhalv10024985m.g, Thhalv10021525m.g, Thhalv10014263m.g, Thhalv10022098m.g, Thhalv10003556m.g, Thhalv10011065m.g, Thhalv10024243m.g, Thhalv10018944m.g, Thhalv10002649m.g, Thhalv10013916m.g, Thhalv10002485m.g, Thhalv10023739m.g, Thhalv10011537m.g, Thhalv10028816m.g, Thhalv10011855m.g, Thhalv10015149m.g, Thhalv10019759m.g,
Thhalv10007192m.g, Thhalv10013181m.g, Thhalv10024293m.g, Thhalv10011974m.g, Thhalv10027440m.g, Thhalv10024366m.g, Thhalv10024471m.g, Thhalv10008373m.g, Thhalv10008454m.g, Thhalv10014179m.g, Thhalv10006799m.g, Thhalv10008067m.g, Thhalv10001746m.g, Thhalv10019035m.g, Thhalv10026464m.g, Thhalv10027372m.g, Thhalv10019580m.g, Thhalv10022806m.g, Thhalv10016249m.g, Thhalv10017081m.g, Thhalv10027572m.g, Thhalv10001304m.g, Thhalv10003844m.g, Thhalv10022194m.g, Thhalv10017012m.g,
Thhalv10024584m.g, Thhalv10011053m.g, Thhalv10022523m.g, Thhalv10006660m.g, Thhalv10025292m.g, Thhalv10008886m.g, Thhalv10027983m.g, Thhalv10015820m.g, Thhalv10017965m.g, Thhalv10011465m.g, Thhalv10026705m.g, Thhalv10012053m.g, Thhalv10019559m.g, Thhalv10020065m.g, Thhalv10025241m.g, Thhalv10004202m.g, Thhalv10015125m.g, Thhalv10028136m.g, Thhalv10007506m.g, Thhalv10005888m.g, Thhalv10025184m.g, Thhalv10010729m.g, Thhalv10019998m.g, Thhalv10018689m.g, Thhalv10024541m.g,
Thhalv10005535m.g, Thhalv10021158m.g, Thhalv10012898m.g, Thhalv10013310m.g, Thhalv10015877m.g, Thhalv10004145m.g, Thhalv10000755m.g, Thhalv10017873m.g, Thhalv10016535m.g, Thhalv10029169m.g, Thhalv10016573m.g, Thhalv10013429m.g, Thhalv10019523m.g, Thhalv10001000m.g, Thhalv10017613m.g, Thhalv10021284m.g, Thhalv10023965m.g, Thhalv10014143m.g, Thhalv10004782m.g, Thhalv10004171m.g, Thhalv10025969m.g, Thhalv10017176m.g, Thhalv10007609m.g, Thhalv10021899m.g, Thhalv10026225m.g,
Thhalv10021074m.g, Thhalv10025298m.g, Thhalv10007519m.g, Thhalv10010626m.g, Thhalv10021075m.g, Thhalv10003168m.g, Thhalv10017254m.g, Thhalv10008397m.g, Thhalv10028755m.g, Thhalv10027269m.g, Thhalv10023220m.g, Thhalv10008439m.g, Thhalv10009647m.g, Thhalv10016341m.g, Thhalv10022380m.g, Thhalv10023723m.g, Thhalv10013557m.g, Thhalv10009641m.g, Thhalv10011152m.g, Thhalv10009562m.g, Thhalv10003391m.g, Thhalv10010049m.g, Thhalv10018815m.g, Thhalv10006483m.g, Thhalv10026920m.g

Regulon: Thhalv10001632m.g targets
